One subsystem of EMBL GEMs Yersinia pestis CO92, a genome-scale metabolic model of Yersinia pestis CO92: 6 reactions and 11 genes.
The model file names no subsystems; reactions are grouped by the subsystem or pathway that their identifiers have in BiGG, VMH, KEGG or MetaCyc, so a group may be only a fragment of its pathway.

- Dihydroxyacetone phosphate => Methylglyoxal + Phosphate in the cytosol. Methylglyoxal synthase (EC 4.2.3.3), encoded by YP_002346462.1 or YP_002347792.1 (can also be spontaneous).
- H+ + Methylglyoxal + NADPH => Acetol + NADP+ in the cytosol. Aldose reductase (methylglyoxal) (EC 1.1.1.-), encoded by YP_002345742.1 or YP_002346119.1 or YP_002347425.1 or YP_002347904.1.
- H+ + Methylglyoxal + NADH => D-Lactaldehyde + NAD+ in the cytosol. D-Lactaldehyde:NAD+ 1-oxidoreductase (EC 1.1.1.79), encoded by YP_002346570.1.
- H+ + D-Lactaldehyde + NADH <=> (R)-Propane-1,2-diol + NAD+ in the cytosol. Lacaldehyde reductase (R-propane-1,2-diol forming) (EC 1.1.1.77), no gene assigned.
- Reduced glutathione + Methylglyoxal => (R)-S-Lactoylglutathione in the cytosol. Lactoylglutathione lyase (EC 4.4.1.5), encoded by YP_002346104.1 or YP_002347347.1.
- H2O + (R)-S-Lactoylglutathione => Reduced glutathione + H+ + D-Lactate in the cytosol. Hydroxyacylglutathione hydrolase (EC 3.1.2.6), encoded by YP_002346123.1 or YP_002346432.1.

Subsystem: Methylglyoxal Metabolism